Transport, periplasmatic in Comamonas testosteroni CNB 2 (part 1 of 2)
Subsystem of AGORA2 Comamonas testosteroni CNB 2, a genome-scale metabolic model of Comamonas testosteroni CNB 2, version 2.01. It holds 337 reactions.

1. meso-2,6-Diaminoheptanedioate diffusion extracellular to periplasm (26DAP_Mtex)
   meso-2,6-Diaminoheptanedioate [extracellular space] ⇌ meso-2,6-Diaminoheptanedioate [periplasm]

2. meso-2,6-Diaminoheptanedioate transport via proton symport, reversible, periplasmatic (26DAPt2rpp)
   meso-2,6-Diaminoheptanedioate [periplasm] + H+ [periplasm] ⇌ meso-2,6-Diaminoheptanedioate [cytosol] + H+ [cytosol]

3. 2-Demethylmenaquinone 8 diffusion extracellular to periplasm (2DMMQ8tex)
   2-Demethylmenaquinone 8 [extracellular space] ⇌ 2-Demethylmenaquinone 8 [periplasm]

4. 2-Demethylmenaquinone 8 uptake via ABC transporter, periplasmatic (2DMMQ8abcpp)
   2-Demethylmenaquinone 8 [periplasm] + ATP [cytosol] + H2O [cytosol] → 2-Demethylmenaquinone 8 [cytosol] + ADP [cytosol] + H+ [cytosol] + phosphate [cytosol]

5. 2-Hydroxyphenylacetate diffusion extracellular to periplasm (2HYOXPLACtex)
   2-Hydroxyphenylacetate [extracellular space] ⇌ 2-Hydroxyphenylacetate [periplasm]

6. 2-Hydroxyphenylacetate transport in via proton symport reversible, periplasmatic (2HYOXPLACt2rpp)
   2-Hydroxyphenylacetate [periplasm] + H+ [periplasm] ⇌ 2-Hydroxyphenylacetate [cytosol] + H+ [cytosol]

7. L-dopa diffusion extracellular to periplasm (34DHPHEtex)
   L-dopa [extracellular space] ⇌ L-dopa [periplasm]

8. L-Dopa transport in via proton symport, periplasmatic (34DHPHEt2pp)
   L-dopa [periplasm] + H+ [periplasm] → L-dopa [cytosol] + H+ [cytosol]

9. 3-methyl-2-oxopentanoate diffusion extracellular to periplasm (3MOPtex)
   3-methyl-2-oxopentanoate [extracellular space] ⇌ 3-methyl-2-oxopentanoate [periplasm]

10. 3-Methyl-2-oxopentanoate transport via proton symport reversible, periplasmatic (3MOPt2rpp)
   3-methyl-2-oxopentanoate [periplasm] + H+ [periplasm] ⇌ 3-methyl-2-oxopentanoate [cytosol] + H+ [cytosol]

11. 4-Aminobutanoate diffusion extracellular to periplasm (4ABUTtex)
   4-Aminobutanoate [extracellular space] ⇌ 4-Aminobutanoate [periplasm]

12. Transport of 4-Aminobutyrate  via Proton Symport, Reversible, periplasmatic (ABUTt2rpp)
   4-Aminobutanoate [periplasm] + H+ [periplasm] ⇌ 4-Aminobutanoate [cytosol] + H+ [cytosol]

13. 4-Aminobenzoate diffusion extracellular to periplasm (4ABZtex)
   4-Aminobenzoate [extracellular space] ⇌ 4-Aminobenzoate [periplasm]

14. 4-aminobenzoic acid transport via proton symport, periplasmatic (4ABZt2pp)
   4-Aminobenzoate [periplasm] + H+ [periplasm] → 4-Aminobenzoate [cytosol] + H+ [cytosol]

15. 4-Amino-5-hydroxymethyl-2-methylpyrimidine diffusion extracellular to periplasm (4AHMMPtex)
   4-Amino-5-hydroxymethyl-2-methylpyrimidine [extracellular space] ⇌ 4-Amino-5-hydroxymethyl-2-methylpyrimidine [periplasm]

16. Hydroxymethylpyrimidine transport via proton symporter, periplasmatic (HMPyrHsympp)
   4-Amino-5-hydroxymethyl-2-methylpyrimidine [periplasm] + H+ [periplasm] → 4-Amino-5-hydroxymethyl-2-methylpyrimidine [cytosol] + H+ [cytosol]

17. 4-hydroxyphenylacetate diffusion extracellular to periplasm (4HPHACtex)
   4-hydroxyphenylacetate [extracellular space] ⇌ 4-hydroxyphenylacetate [periplasm]

18. hydroxyphenylacetate transport in via proton symporter, periplasmatic (HPACt2rpp)
   4-hydroxyphenylacetate [periplasm] + H+ [periplasm] ⇌ 4-hydroxyphenylacetate [cytosol] + H+ [cytosol]

19. 5-hydroxy-L-tryptophan diffusion extracellular to periplasm (5HTRPtex)
   5-hydroxy-L-tryptophan [extracellular space] ⇌ 5-hydroxy-L-tryptophan [periplasm]

20. L-Dopa transport in via proton symport, periplasmatic (5HTRPt2pp)
   5-hydroxy-L-tryptophan [periplasm] + H+ [periplasm] → 5-hydroxy-L-tryptophan [cytosol] + H+ [cytosol]

21. 5-Methylthioadenosine diffusion extracellular to periplasm (5MTAtex)
   5-Methylthioadenosine [extracellular space] ⇌ 5-Methylthioadenosine [periplasm]

22. Transport of 5-S-Methyl-5-Thioadenosine, periplasmatic (5MTAtepp)
   5-Methylthioadenosine [periplasm] ⇌ 5-Methylthioadenosine [cytosol]

23. 7-Aminoclonazepam diffusion extracellular to periplasm (7A_CZPtex)
   7-Aminoclonazepam [extracellular space] ⇌ 7-Aminoclonazepam [periplasm]

24. 7-Aminoclonazepam transport, reversible, hypothetical reaction, periplasmatic (t7ACZPpp)
   7-Aminoclonazepam [periplasm] ⇌ 7-Aminoclonazepam [cytosol]

25. acetoacetate diffusion extracellular to periplasm (ACACtex)
   Acetoacetate [extracellular space] ⇌ Acetoacetate [periplasm]

26. Acetoacetate Transport via Proton Symport, periplasmatic (ACACt2pp)
   Acetoacetate [periplasm] + H+ [periplasm] ⇌ Acetoacetate [cytosol] + H+ [cytosol]

27. N-acetyl-D-glucosamine diffusion extracellular to periplasm (ACGAMtex)
   N-acetyl-D-glucosamine [extracellular space] ⇌ N-acetyl-D-glucosamine [periplasm]

28. N-Acetyl-D-glucosamine transport via PEP:Pyr PTS, periplasmatic (ACGAptspp)
   N-acetyl-D-glucosamine [periplasm] + Phosphoenolpyruvate [cytosol] → N-acetyl-D-glucosamine 6-phosphate(2-) [cytosol] + Pyruvate [cytosol]

29. acetate diffusion extracellular to periplasm (ACtex)
   Acetate [extracellular space] ⇌ Acetate [periplasm]

30. acetate transporter, periplasmatic (ACtrpp)
   Acetate [periplasm] ⇌ Acetate [cytosol]

31. Adenosylcobalamin diffusion extracellular to periplasm (ADOCBLtex)
   Adenosylcobalamin [extracellular space] ⇌ Adenosylcobalamin [periplasm]

32. Adenosylcobalamin transport via ABC system, periplasmatic (ADOCBLabcpp)
   Adenosylcobalamin [periplasm] + ATP [cytosol] + H2O [cytosol] → Adenosylcobalamin [cytosol] + ADP [cytosol] + H+ [cytosol] + phosphate [cytosol]

33. 2-Oxoglutarate diffusion extracellular to periplasm (AKGtex)
   2-Oxoglutarate [extracellular space] ⇌ 2-Oxoglutarate [periplasm]

34. 2-oxoglutarate reversible transport via symport, periplasmatic (AKGt2rpp)
   2-Oxoglutarate [periplasm] + H+ [periplasm] ⇌ 2-Oxoglutarate [cytosol] + H+ [cytosol]

35. L-alanyl-L-aspartate diffusion extracellular to periplasm (ALAASPtex)
   L-alanyl-L-aspartate [extracellular space] ⇌ L-alanyl-L-aspartate [periplasm]

36. L-alanyl-L-aspartate transport via ABC system, periplasmatic (ALAASPabcpp)
   L-alanyl-L-aspartate [periplasm] + ATP [cytosol] + H2O [cytosol] → ADP [cytosol] + L-alanyl-L-aspartate [cytosol] + H+ [cytosol] + phosphate [cytosol]

37. L-alanyl-L-glutamine diffusion extracellular to periplasm (ALAGLNtex)
   L-alanyl-L-glutamine [extracellular space] ⇌ L-alanyl-L-glutamine [periplasm]

38. L-alanyl-L-glutamine transport via ABC system, periplasmatic (ALAGLNabcpp)
   L-alanyl-L-glutamine [periplasm] + ATP [cytosol] + H2O [cytosol] → ADP [cytosol] + L-alanyl-L-glutamine [cytosol] + H+ [cytosol] + phosphate [cytosol]

39. L-alanyl-L-glutamate diffusion extracellular to periplasm (ALAGLUtex)
   L-alanyl-L-glutamate [extracellular space] ⇌ L-alanyl-L-glutamate [periplasm]

40. L-alanyl-L-glutamate transport via ABC system, periplasmatic (ALAGLUabcpp)
   L-alanyl-L-glutamate [periplasm] + ATP [cytosol] + H2O [cytosol] → ADP [cytosol] + L-alanyl-L-glutamate [cytosol] + H+ [cytosol] + phosphate [cytosol]

41. L-alanylglycine diffusion extracellular to periplasm (ALAGLYtex)
   L-alanylglycine [extracellular space] ⇌ L-alanylglycine [periplasm]

42. L-alanylglycine transport via ABC system, periplasmatic (ALAGLYabcpp)
   L-alanylglycine [periplasm] + ATP [cytosol] + H2O [cytosol] → ADP [cytosol] + L-alanylglycine [cytosol] + H+ [cytosol] + phosphate [cytosol]

43. L-alanyl-L-histidine diffusion extracellular to periplasm (ALAHIStex)
   L-alanyl-L-histidine [extracellular space] ⇌ L-alanyl-L-histidine [periplasm]

44. L-alanyl-L-histidine transport via ABC system, periplasmatic (ALAHISabcpp)
   L-alanyl-L-histidine [periplasm] + ATP [cytosol] + H2O [cytosol] → ADP [cytosol] + L-alanyl-L-histidine [cytosol] + H+ [cytosol] + phosphate [cytosol]

45. L-alanyl-L-leucine diffusion extracellular to periplasm (ALALEUtex)
   L-alanyl-L-leucine [extracellular space] ⇌ L-alanyl-L-leucine [periplasm]

46. L-alanyl-L-leucine transport via ABC system, periplasmatic (ALALEUabcpp)
   L-alanyl-L-leucine [periplasm] + ATP [cytosol] + H2O [cytosol] → ADP [cytosol] + L-alanyl-L-leucine [cytosol] + H+ [cytosol] + phosphate [cytosol]

47. L-alanyl-L-threonine diffusion extracellular to periplasm (ALATHRtex)
   L-alanyl-L-threonine [extracellular space] ⇌ L-alanyl-L-threonine [periplasm]

48. L-alanyl-L-threonine transport via ABC system, periplasmatic (ALATHRabcpp)
   L-alanyl-L-threonine [periplasm] + ATP [cytosol] + H2O [cytosol] → ADP [cytosol] + L-alanyl-L-threonine [cytosol] + H+ [cytosol] + phosphate [cytosol]

49. D-alanine diffusion extracellular to periplasm (ALA_Dtex)
   D-alanine [extracellular space] ⇌ D-alanine [periplasm]

50. D-Alanine Transport via Proton Symport, periplasmatic (DALAt2rpp)
   D-alanine [periplasm] + H+ [periplasm] ⇌ D-alanine [cytosol] + H+ [cytosol]

51. L-alanine diffusion extracellular to periplasm (ALA_Ltex)
   L-alanine [extracellular space] ⇌ L-alanine [periplasm]

52. Transport of Alanine via Pat4, periplasmatic (ALAPAT4tepp)
   L-alanine [periplasm] ⇌ L-alanine [cytosol]

53. Allantoin diffusion extracellular to periplasm (ALLTNtex)
   Allantoin [extracellular space] ⇌ Allantoin [periplasm]

54. Allatoin transport in via proton symport, periplasmatic (ALLTNt2rpp)
   Allantoin [periplasm] + H+ [periplasm] ⇌ Allantoin [cytosol] + H+ [cytosol]

55. 7-Amino Nitrozepam diffusion extracellular to periplasm (ANZPtex)
   7-Amino Nitrozepam [extracellular space] ⇌ 7-Amino Nitrozepam [periplasm]

56. 7-Amino Nitrozepam transport, reversible, hypothetical reaction, periplasmatic (tANZPpp)
   7-Amino Nitrozepam [periplasm] ⇌ 7-Amino Nitrozepam [cytosol]

57. L-arabinose diffusion extracellular to periplasm (ARAB_Ltex)
   L-arabinose [extracellular space] ⇌ L-arabinose [periplasm]

58. L-arabinose transport via ABC system, periplasmatic (ARBabcpp), EC 3.6.3.17
   L-arabinose [periplasm] + ATP [cytosol] + H2O [cytosol] → ADP [cytosol] + L-arabinose [cytosol] + H+ [cytosol] + phosphate [cytosol]

59. Arbutin diffusion extracellular to periplasm (ARBTtex)
   Arbutin [extracellular space] ⇌ Arbutin [periplasm]

60. arbutin transport via PEP:Pyr PTS, periplasmatic (ARBTptspp)
   Arbutin [periplasm] + Phosphoenolpyruvate [cytosol] → Arbutin 6-phosphate [cytosol] + Pyruvate [cytosol]

61. L-asparagine diffusion extracellular to periplasm (ASN_Ltex)
   L-asparagine [extracellular space] ⇌ L-asparagine [periplasm]

62. L-asparagine reversible transport via proton symport, periplasmatic (ASNt2rpp)
   L-asparagine [periplasm] + H+ [periplasm] ⇌ L-asparagine [cytosol] + H+ [cytosol]

63. arsenite diffusion extracellular to periplasm (ASO3tex)
   arsenite [extracellular space] ⇌ arsenite [periplasm]

64. arsenite transport via diffusion, periplasmatic (ASO3tpp)
   arsenite [periplasm] ⇌ arsenite [cytosol]

65. arsenate diffusion extracellular to periplasm (ASO4tex)
   arsenate [extracellular space] ⇌ arsenate [periplasm]

66. Arsenate transport via permease, periplasmatic (ASO4tpp)
   arsenate [periplasm] ⇌ arsenate [cytosol]

67. L-aspartate diffusion extracellular to periplasm (ASP_Ltex)
   L-aspartate [extracellular space] ⇌ L-aspartate [periplasm]

68. L-aspartate transport via ABC system, periplasmatic (ASPabcpp), EC 3.6.3.21
   L-aspartate [periplasm] + ATP [cytosol] + H2O [cytosol] → ADP [cytosol] + L-aspartate [cytosol] + H+ [cytosol] + phosphate [cytosol]

69. (R)-3-hydroxybutyrate diffusion extracellular to periplasm (BHBtex)
   (R)-3-hydroxybutyrate [extracellular space] ⇌ (R)-3-hydroxybutyrate [periplasm]

70. Transport of (R)-3-hydroxybutanoate [extraorganism-cytosol](passive), periplasmatic (BHBtppp)
   (R)-3-hydroxybutyrate [periplasm] ⇌ (R)-3-hydroxybutyrate [cytosol]

71. Biotin diffusion extracellular to periplasm (BTNtex)
   Biotin [extracellular space] ⇌ Biotin [periplasm]

72. Biotin transport via ABC system, periplasmatic (BTNabcpp)
   ATP [cytosol] + Biotin [periplasm] + H2O [cytosol] → ADP [cytosol] + Biotin [cytosol] + H+ [cytosol] + phosphate [cytosol]

73. butanesulfonate diffusion extracellular to periplasm (BUTSO3tex)
   butanesulfonate [extracellular space] ⇌ butanesulfonate [periplasm]

74. butanesulfonate transport via ABC system, periplasmatic (BUTSO3abcpp)
   ATP [cytosol] + butanesulfonate [periplasm] + H2O [cytosol] → ADP [cytosol] + butanesulfonate [cytosol] + H+ [cytosol] + phosphate [cytosol]

75. butyrate diffusion extracellular to periplasm (BUTtex)
   Butyrate [extracellular space] ⇌ Butyrate [periplasm]

76. Butyrate transport via proton symport, periplasmatic (BUTt2pp)
   Butyrate [periplasm] + H+ [periplasm] → Butyrate [cytosol] + H+ [cytosol]

77. calcium(2+) diffusion extracellular to periplasm (CA2tex), EC 3.6.3.8
   calcium(2+) [extracellular space] ⇌ calcium(2+) [periplasm]

78. Calcium transport via proton antiport, irreversible, periplasmatic (CAt4ipp)
   calcium(2+) [periplasm] + H+ [cytosol] → calcium(2+) [cytosol] + H+ [periplasm]

79. Cob(I)alamin diffusion extracellular to periplasm (CBL1tex)
   Cob(I)alamin [extracellular space] ⇌ Cob(I)alamin [periplasm]

80. Cob(1)alamin transport via ABC system, periplasmatic (CBL1abcpp), EC 3.6.3.33
   ATP [cytosol] + Cob(I)alamin [periplasm] + H2O [cytosol] → ADP [cytosol] + Cob(I)alamin [cytosol] + H+ [cytosol] + phosphate [cytosol]

81. Cob(II)alamin diffusion extracellular to periplasm (CBL2tex)
   Cob(II)alamin [extracellular space] ⇌ Cob(II)alamin [periplasm]

82. Cob(II)alamin transport via ABC system, periplasmatic (CBL2abcpp)
   ATP [cytosol] + Cob(II)alamin [periplasm] + H2O [cytosol] → ADP [cytosol] + Cob(II)alamin [cytosol] + H+ [cytosol] + phosphate [cytosol]

83. cadmium transport out via ABC system, periplasmatic (CD2abc1pp)
   ATP [cytosol] + Cadmium [cytosol] + H2O [cytosol] → ADP [cytosol] + Cadmium [periplasm] + H+ [cytosol] + phosphate [cytosol]

84. cadmium transport out via antiport, reversible, periplasmatic (CD2t6rpp)
   Cadmium [cytosol] + H+ [periplasm] + potassium [periplasm] ⇌ Cadmium [periplasm] + H+ [cytosol] + potassium [cytosol]

85. Cadmium diffusion extracellular to periplasm (CD2tex)
   Cadmium [extracellular space] ⇌ Cadmium [periplasm]

86. potassium transport via uniport reversible (facilitated diffusion), periplasmatic (Kt1rpp)
   potassium [periplasm] ⇌ potassium [cytosol]

87. potassium proton antiporter irreversible, periplasmatic (Kt3pp)
   H+ [periplasm] + potassium [cytosol] → H+ [cytosol] + potassium [periplasm]

88. potassium diffusion extracellular to periplasm (Ktex)
   potassium [extracellular space] ⇌ potassium [periplasm]

89. ZN2t4, periplasmatic (ZN2t4pp)
   H+ [periplasm] + potassium [periplasm] + Zinc [cytosol] ⇌ H+ [cytosol] + potassium [cytosol] + Zinc [periplasm]

90. Zinc diffusion extracellular to periplasm (ZN2tex)
   Zinc [extracellular space] ⇌ Zinc [periplasm]

91. L-cysteinylglycine diffusion extracellular to periplasm (CGLYtex)
   L-cysteinylglycine [extracellular space] ⇌ L-cysteinylglycine [periplasm]

92. L-cysteinylglycine transport via ABC system, periplasmatic (CGLYabcpp)
   ATP [cytosol] + L-cysteinylglycine [periplasm] + H2O [cytosol] → ADP [cytosol] + L-cysteinylglycine [cytosol] + H+ [cytosol] + phosphate [cytosol]

93. Chloramphenicol diffusion extracellular to periplasm (CHLPHNCLtex)
   Chloramphenicol [extracellular space] ⇌ Chloramphenicol [periplasm]

94. Chloramphenicol transport, reversible, hypothetical reaction, periplasmatic (tCAPpp)
   Chloramphenicol [periplasm] ⇌ Chloramphenicol [cytosol]

95. Citrate diffusion extracellular to periplasm (CITtex)
   Citrate [extracellular space] ⇌ Citrate [periplasm]

96. citrate transport in via proton symport, periplasmatic (CITt2pp)
   Citrate [periplasm] + H+ [periplasm] → Citrate [cytosol] + H+ [cytosol]

97. Chloride diffusion extracellular to periplasm (CLtex)
   Chloride [extracellular space] ⇌ Chloride [periplasm]

98. Major Facilitator(MFS) TCDB:2.A.1.14.6, periplasmatic (r2137pp)
   Chloride [periplasm] ⇌ Chloride [cytosol]

99. carbon dioxide diffusion extracellular to periplasm (CO2tex)
   CO2 [extracellular space] ⇌ CO2 [periplasm]

100. CO2 Transporter via Diffusion, periplasmatic (CO2tpp)
   CO2 [periplasm] ⇌ CO2 [cytosol]

101. Co2+ diffusion extracellular to periplasm (COBALT2tex)
   Co2+ [extracellular space] ⇌ Co2+ [periplasm]

102. cobalt transport in/out via permease (no H+), periplasmatic (COBALTt5pp)
   Co2+ [cytosol] ⇌ Co2+ [periplasm]

103. cytosine diffusion extracellular to periplasm (CSNtex)
   cytosine [extracellular space] ⇌ cytosine [periplasm]

104. cytosine transport in via proton symport, periplasmatic (CSNt2pp)
   cytosine [periplasm] + H+ [periplasm] → cytosine [cytosol] + H+ [cytosol]

105. Cu2+ diffusion extracellular to periplasm (CU2tex)
   Cu2+ [extracellular space] ⇌ Cu2+ [periplasm]

106. Copper transport via ABC system, periplasmatic (Cuabcpp)
   ATP [cytosol] + Cu2+ [periplasm] + H2O [cytosol] → ADP [cytosol] + Cu2+ [cytosol] + H+ [cytosol] + phosphate [cytosol]

107. Copper export via ATPase, periplasmatic (Cut1pp)
   ATP [cytosol] + Cu2+ [cytosol] + H2O [cytosol] → ADP [cytosol] + Cu2+ [periplasm] + H+ [cytosol] + phosphate [cytosol]

108. Cyanate diffusion extracellular to periplasm (CYNTtex)
   Cyanate [extracellular space] ⇌ Cyanate [periplasm]

109. Cyanate transport via proton symport, periplasmatic (CYNTt2pp)
   Cyanate [periplasm] + H+ [periplasm] → Cyanate [cytosol] + H+ [cytosol]

110. Clonazepam diffusion extracellular to periplasm (CZPtex)
   Clonazepam [extracellular space] ⇌ Clonazepam [periplasm]

111. Clonazepam transport, reversible, hypothetical reaction, periplasmatic (tCZPpp)
   Clonazepam [periplasm] ⇌ Clonazepam [cytosol]

112. laurate diffusion extracellular to periplasm (DDCAtex)
   laurate [extracellular space] ⇌ laurate [periplasm]

113. Fatty acid (dodecanoate) transport via facilitated irreversible diffusion, periplasmatic (DDCAtpp)
   laurate [periplasm] ⇌ laurate [cytosol]

114. Dopamine transport out via proton symport, periplasmatic (DOPAt2pp)
   Dopamine [cytosol] + H+ [cytosol] → Dopamine [periplasm] + H+ [periplasm]

115. Dopamine diffusion extracellular to periplasm (DOPAtex)
   Dopamine [extracellular space] ⇌ Dopamine [periplasm]

116. ethanesulfonate diffusion extracellular to periplasm (ETHSO3tex)
   ethanesulfonate [extracellular space] ⇌ ethanesulfonate [periplasm]

117. ethanesulfonate transport via ABC system, periplasmatic (ETHSO3abcpp)
   ATP [cytosol] + ethanesulfonate [periplasm] + H2O [cytosol] → ADP [cytosol] + ethanesulfonate [cytosol] + H+ [cytosol] + phosphate [cytosol]

118. Fe2+ diffusion extracellular to periplasm (FE2tex)
   Fe2+ [extracellular space] ⇌ Fe2+ [periplasm]

119. iron (II) transport via ABC system, periplasmatic (FE2abcpp)
   ATP [cytosol] + Fe2+ [periplasm] + H2O [cytosol] → ADP [cytosol] + Fe2+ [cytosol] + H+ [cytosol] + phosphate [cytosol]

120. Fe3+ diffusion extracellular to periplasm (FE3tex)
   Fe3+ [extracellular space] ⇌ Fe3+ [periplasm]

121. iron (III) transport via ABC system, periplasmatic (FE3abcpp), EC 3.6.3.30
   ATP [cytosol] + Fe3+ [periplasm] + H2O [cytosol] → ADP [cytosol] + Fe3+ [cytosol] + H+ [cytosol] + phosphate [cytosol]

122. D-Fructose diffusion extracellular to periplasm (FRUtex)
   D-Fructose [extracellular space] ⇌ D-Fructose [periplasm]

123. D-fructose transport via PEP:Pyr PTS, periplasmatic (FRUptspp)
   D-Fructose [periplasm] + Phosphoenolpyruvate [cytosol] → D-Fructose 1-phosphate [cytosol] + Pyruvate [cytosol]

124. Fumarate diffusion extracellular to periplasm (FUMtex)
   Fumarate [extracellular space] ⇌ Fumarate [periplasm]

125. fumarate reversible transport via symport, periplasmatic (FUMt2rpp)
   Fumarate [periplasm] + H+ [periplasm] ⇌ Fumarate [cytosol] + H+ [cytosol]

126. D-Galactonate diffusion extracellular to periplasm (GALCTN_Dtex)
   D-Galactonate [extracellular space] ⇌ D-Galactonate [periplasm]

127. D-galactonate transport via proton symport, reversible, periplasmatic (GALCTNt2rpp)
   D-Galactonate [periplasm] + H+ [periplasm] ⇌ D-Galactonate [cytosol] + H+ [cytosol]

128. galactitol diffusion extracellular to periplasm (GALTtex)
   galactitol [extracellular space] ⇌ galactitol [periplasm]

129. Galactitol transport via PEP:Pyr PTS, periplasmatic (GALTptspp)
   galactitol [periplasm] + Phosphoenolpyruvate [cytosol] → Galactitol 1-phosphate [cytosol] + Pyruvate [cytosol]

130. D-Glucosamine diffusion extracellular to periplasm (GAMtex)
   D-Glucosamine [extracellular space] ⇌ D-Glucosamine [periplasm]

131. D-glucosamine transport via PEP:Pyr PTS, periplasmatic (GAMptspp)
   D-Glucosamine [periplasm] + Phosphoenolpyruvate [cytosol] → D-Glucosamine 6-phosphate [cytosol] + Pyruvate [cytosol]

132. glycolaldehyde diffusion extracellular to periplasm (GCALDtex)
   glycolaldehyde [extracellular space] ⇌ glycolaldehyde [periplasm]

133. Glycoaldehydye reversible transport, periplasmatic (GCALDtpp)
   glycolaldehyde [periplasm] ⇌ glycolaldehyde [cytosol]

134. D-gluconate diffusion extracellular to periplasm (GLCNtex)
   D-gluconate [extracellular space] ⇌ D-gluconate [periplasm]

135. D-gluconate transport via proton symport, reversible, periplasmatic (GLCNt2rpp)
   D-gluconate [periplasm] + H+ [periplasm] ⇌ D-gluconate [cytosol] + H+ [cytosol]

136. D-glucose diffusion extracellular to periplasm (GLC_Dtex)
   D-glucose [extracellular space] ⇌ D-glucose [periplasm]

137. D-glucose transport via ABC system, periplasmatic (GLCabcpp), EC 3.6.3.17
   ATP [cytosol] + D-glucose [periplasm] + H2O [cytosol] → ADP [cytosol] + D-glucose [cytosol] + H+ [cytosol] + phosphate [cytosol]

138. D-glucose transport via PEP:Pyr PTS, periplasmatic (GLCptspp)
   D-glucose [periplasm] + Phosphoenolpyruvate [cytosol] → D-Glucose 6-phosphate [cytosol] + Pyruvate [cytosol]

139. L-glutamine diffusion extracellular to periplasm (GLN_Ltex)
   L-glutamine [extracellular space] ⇌ L-glutamine [periplasm]

140. L-glutamate diffusion extracellular to periplasm (GLU_Ltex)
   L-glutamate [extracellular space] ⇌ L-glutamate [periplasm]

141. L-glutamate transport via ABC system, periplasmatic (GLUabcpp), EC 3.6.3.21
   ATP [cytosol] + L-glutamate [periplasm] + H2O [cytosol] → ADP [cytosol] + L-glutamate [cytosol] + H+ [cytosol] + phosphate [cytosol]

142. Major Facilitator (Mfs) Tcdb:2.A.18.6.3, periplasmatic (r1144pp)
   L-glutamate [periplasm] + Sodium [periplasm] → L-glutamate [cytosol] + Sodium [cytosol]

143. Glycyl-L-asparagine diffusion extracellular to periplasm (GLYASNtex)
   Glycyl-L-asparagine [extracellular space] ⇌ Glycyl-L-asparagine [periplasm]

144. Glycyl-L-asparagine transport via ABC system, periplasmatic (GLYASNabcpp)
   ATP [cytosol] + Glycyl-L-asparagine [periplasm] + H2O [cytosol] → ADP [cytosol] + Glycyl-L-asparagine [cytosol] + H+ [cytosol] + phosphate [cytosol]

145. Glycyl-L-aspartate diffusion extracellular to periplasm (GLYASPtex)
   Glycyl-L-aspartate [extracellular space] ⇌ Glycyl-L-aspartate [periplasm]

146. Glycyl-L-aspartate transport via ABC system, periplasmatic (GLYASPabcpp)
   ATP [cytosol] + Glycyl-L-aspartate [periplasm] + H2O [cytosol] → ADP [cytosol] + Glycyl-L-aspartate [cytosol] + H+ [cytosol] + phosphate [cytosol]

147. glycine betaine diffusion extracellular to periplasm (GLYBtex)
   glycine betaine [extracellular space] ⇌ glycine betaine [periplasm]

148. Glycine betaine transport via ABC system, periplasmatic (GLYBabcpp)
   ATP [cytosol] + glycine betaine [periplasm] + H2O [cytosol] → ADP [cytosol] + glycine betaine [cytosol] + H+ [cytosol] + phosphate [cytosol]

149. Glycerol 3-phosphate diffusion extracellular to periplasm (GLYC3Ptex)
   Glycerol 3-phosphate [extracellular space] ⇌ Glycerol 3-phosphate [periplasm]

150. sn-Glycerol 3-phosphate transport via ABC system, periplasmatic (GLYC3Pabcpp), EC 3.6.3.20
   ATP [cytosol] + Glycerol 3-phosphate [periplasm] + H2O [cytosol] → ADP [cytosol] + Glycerol 3-phosphate [cytosol] + H+ [cytosol] + phosphate [cytosol]

151. Gly-Cys diffusion extracellular to periplasm (GLYCYStex)
   Gly-Cys [extracellular space] ⇌ Gly-Cys [periplasm]

152. Gly-Cys ABC transporter, periplasmatic (GLYCYSabcpp)
   ATP [cytosol] + Gly-Cys [periplasm] + H2O [cytosol] → ADP [cytosol] + Gly-Cys [cytosol] + H+ [cytosol] + phosphate [cytosol]

153. Glycyl-L-glutamine diffusion extracellular to periplasm (GLYGLNtex)
   Glycyl-L-glutamine [extracellular space] ⇌ Glycyl-L-glutamine [periplasm]

154. Glycyl-L-glutamine transport via ABC system, periplasmatic (GLYGLNabcpp)
   ATP [cytosol] + Glycyl-L-glutamine [periplasm] + H2O [cytosol] → ADP [cytosol] + Glycyl-L-glutamine [cytosol] + H+ [cytosol] + phosphate [cytosol]

155. Glycyl-L-glutamate diffusion extracellular to periplasm (GLYGLUtex)
   Glycyl-L-glutamate [extracellular space] ⇌ Glycyl-L-glutamate [periplasm]

156. Glycyl-L-glutamate transport via ABC system, periplasmatic (GLYGLUabcpp)
   ATP [cytosol] + Glycyl-L-glutamate [periplasm] + H2O [cytosol] → ADP [cytosol] + Glycyl-L-glutamate [cytosol] + H+ [cytosol] + phosphate [cytosol]

157. Glycylleucine diffusion extracellular to periplasm (GLYLEUtex)
   Glycylleucine [extracellular space] ⇌ Glycylleucine [periplasm]

158. Transport of Glycylleucine by the Apical Pept1 Amino Acid Transporters, periplasmatic (GLYLEUPEPT1tcpp)
   Glycylleucine [periplasm] + H+ [periplasm] → Glycylleucine [cytosol] + H+ [cytosol]

159. Glycyl-L-methionine diffusion extracellular to periplasm (GLYMETtex)
   Glycyl-L-methionine [extracellular space] ⇌ Glycyl-L-methionine [periplasm]

160. Glycyl-L-methionine transport via ABC system, periplasmatic (GLYMETabcpp)
   ATP [cytosol] + Glycyl-L-methionine [periplasm] + H2O [cytosol] → ADP [cytosol] + Glycyl-L-methionine [cytosol] + H+ [cytosol] + phosphate [cytosol]

161. Glycylphenylalanine diffusion extracellular to periplasm (GLYPHEtex)
   Glycylphenylalanine [extracellular space] ⇌ Glycylphenylalanine [periplasm]

162. Glycyl-L-phenylalanine transport via ABC system, periplasmatic (GLYPHEabcpp)
   ATP [cytosol] + Glycylphenylalanine [periplasm] + H2O [cytosol] → ADP [cytosol] + Glycylphenylalanine [cytosol] + H+ [cytosol] + phosphate [cytosol]

163. Glycylproline diffusion extracellular to periplasm (GLYPROtex)
   Glycylproline [extracellular space] ⇌ Glycylproline [periplasm]

164. Glycyl-L-proline transport via ABC system, periplasmatic (GLYPROabcpp)
   ATP [cytosol] + Glycylproline [periplasm] + H2O [cytosol] → ADP [cytosol] + Glycylproline [cytosol] + H+ [cytosol] + phosphate [cytosol]

165. Glycyl-L-tyrosine diffusion extracellular to periplasm (GLYTYRtex)
   Glycyl-L-tyrosine [extracellular space] ⇌ Glycyl-L-tyrosine [periplasm]